EMBL GEMs Croceitalea dokdonensis DOKDO 023: Xylan Metabolism
Organism: Croceitalea dokdonensis DOKDO 023
4 reactions and 2 genes.
The model file names no subsystems; reactions are grouped by the subsystem or pathway that their identifiers have in BiGG, VMH, KEGG or MetaCyc, so a group may be only a fragment of its pathway.

1. Alpha-glucuronidase, de-branching xylan (GLCURS1)
   H2O + Xylan (4 backbone units, 1 glcur side chain) <-> D-Glucuronate + Xylotetraose  (cytosol)

2. Exo-xylosidase (XYLOS1)
   3 H2O + Xylotetraose <-> 4 D-Xylose  (cytosol)
   Genes: WP_054559044.1 or WP_054560282.1

3. Exo-xylosidase (XYLOS2)
   2 H2O + Xylotriose <-> 3 D-Xylose  (cytosol)
   Genes: WP_054559044.1 or WP_054560282.1

4. Exo-xylosidase (XYLOS3)
   H2O + Xylobiose <-> 2 D-Xylose  (cytosol)
   Genes: WP_054559044.1 or WP_054560282.1

Genes: WP_054559044.1, WP_054560282.1